# RNA polymerase - Marinithermus hydrothermalis
KEGG pathway mhd03020
Organism: Marinithermus hydrothermalis (Prokaryotes > Bacteria > Deinococcota > Marinithermus)
Derived from the reference map by orthology, which does not show that the pathway is active here.
Class: Genetic Information Processing > Transcription

## Genes
  Marky_0446: DNA-directed RNA polymerase subunit beta [K03043; EC 2.7.7.6]
  Marky_0447: DNA-directed RNA polymerase subunit beta' [K03046; EC 2.7.7.6]
  Marky_1698: DNA-directed RNA polymerase subunit alpha [K03040; EC 2.7.7.6]
  Marky_1623: DNA-directed RNA polymerase subunit omega [K03060; EC 2.7.7.6]
